Organism: Oligella urethralis DNF00040. Proteins placed by automatic annotation (unreviewed entries).

Sub-pathway: AMP from ADP
Step 1 of 1: adenylate kinase (EC 2.7.4.3). Genes: adk (HMPREF2130_09125, A0A095Z2Y1)
  AMP + ATP = 2 ADP [RHEA:12973]

Sub-pathway: AMP from adenine
Step 1 of 1: adenine phosphoribosyltransferase (EC 2.4.2.7). Genes: apt (HMPREF2130_03095, A0A095ZAW1)
  AMP + diphosphate = 5-phospho-alpha-D-ribose 1-diphosphate + adenine [RHEA:16609]

Pathway: AMP biosynthesis via salvage pathway (purine metabolism) in Oligella urethralis DNF00040.
